One subsystem of AGORA2 Bifidobacterium adolescentis ERR2221322, a genome-scale metabolic model of Bifidobacterium adolescentis ERR2221322, version 2.01: 16 reactions and 15 genes.

1. acetyl-phosphate methylamine:thioredoxin disulfide
   Acetyl phosphate + H2O + methylammonium + Oxidized thioredoxin ⇌ H+ + phosphate + Sarcosine + Reduced thioredoxin  (cytosol)

2. aspartate kinase, irreversible
   L-aspartate + ATP → 4-Phospho-L-aspartate + ADP  (cytosol)
   Genes: ERR2221322.contigs.RAST.CDS.1679 or ERR2221322.contigs.RAST.CDS.1680

3. aspartate-semialdehyde dehydrogenase, EC 1.2.1.11
   L-Aspartate 4-semialdehyde + NADP+ + phosphate ⇌ 4-Phospho-L-aspartate + H+ + NADPH  (cytosol)
   Genes: ERR2221322.contigs.RAST.CDS.1678

4. glycine cleavage complex, EC 2.1.2.10
   S-Aminomethyldihydrolipoylprotein + 5,6,7,8-Tetrahydrofolate → Dihydrolipolprotein + 5,10-Methylenetetrahydrofolate + Ammonium  (cytosol)
   Genes: ERR2221322.contigs.RAST.CDS.498 and unknown gene

5. glycine-cleavage complex, EC 1.8.1.4
   Dihydrolipolprotein + NAD+ → H+ + Lipoylprotein + NADH  (cytosol)
   Genes: (unknown gene and ERR2221322.contigs.RAST.CDS.498) or (unknown gene and ERR2221322.contigs.RAST.CDS.498 and unknown gene)

6. Glycine Hydroxymethyltransferase, Reversible, EC 2.1.2.1
   L-serine + 5,6,7,8-Tetrahydrofolate ⇌ Glycine + H2O + 5,10-Methylenetetrahydrofolate  (cytosol)
   Genes: ERR2221322.contigs.RAST.CDS.851

7. Glycine N-Methyltransferase, EC 2.1.1.156, 2.1.1.162, 2.1.1.20
   S-Adenosyl-L-methionine + Glycine → S-Adenosyl-L-homocysteine + H+ + Sarcosine  (cytosol)

8. homoserine dehydrogenase (NADH), EC 1.1.1.3
   L-homoserine + NAD+ ⇌ L-Aspartate 4-semialdehyde + H+ + NADH  (cytosol)
   Genes: ERR2221322.contigs.RAST.CDS.240

9. homoserine dehydrogenase (NADPH), EC 1.1.1.3
   L-homoserine + NADP+ ⇌ L-Aspartate 4-semialdehyde + H+ + NADPH  (cytosol)
   Genes: ERR2221322.contigs.RAST.CDS.240

10. homoserine kinase, EC 2.7.1.39
   ATP + L-homoserine → ADP + H+ + O-phosphonato-L-homoserine(2-)  (cytosol)
   Genes: ERR2221322.contigs.RAST.CDS.239

11. Threonine Synthase, EC 4.2.3.1
   H2O + O-phosphonato-L-homoserine(2-) → phosphate + L-threonine  (cytosol)
   Genes: ERR2221322.contigs.RAST.CDS.849

12. Threonine aldolase
   L-threonine → Acetaldehyde + Glycine  (cytosol)
   Genes: ERR2221322.contigs.RAST.CDS.1269

13. L-Threonine Deaminase, EC 4.3.1.19
   L-threonine → 2-Oxobutanoate + Ammonium  (cytosol)
   Genes: ERR2221322.contigs.RAST.CDS.149

14. 3-Phospho-D-glycerateNAD+ 2-oxidoreductase, EC 1.1.1.95
   3-Phospho-D-glycerate + NAD+ ⇌ 3-phosphonatooxypyruvate(3-) + H+ + NADH  (cytosol)
   Genes: ERR2221322.contigs.RAST.CDS.1507 or ERR2221322.contigs.RAST.CDS.768 or ERR2221322.contigs.RAST.CDS.565

15. Phosphoserine Transaminase, EC 2.6.1.52
   3-phosphonatooxypyruvate(3-) + L-glutamate → 2-Oxoglutarate + O-Phospho-L-serine  (cytosol)
   Genes: ERR2221322.contigs.RAST.CDS.1427

16. Phosphoserine Phosphatase (L-Serine), EC 3.1.3.3
   H2O + O-Phospho-L-serine → phosphate + L-serine  (cytosol)
   Genes: ERR2221322.contigs.RAST.CDS.1251

Genes: ERR2221322.contigs.RAST.CDS.1678, ERR2221322.contigs.RAST.CDS.1679, ERR2221322.contigs.RAST.CDS.1680, ERR2221322.contigs.RAST.CDS.498, ERR2221322.contigs.RAST.CDS.851, ERR2221322.contigs.RAST.CDS.240, ERR2221322.contigs.RAST.CDS.239, ERR2221322.contigs.RAST.CDS.1507, ERR2221322.contigs.RAST.CDS.768, ERR2221322.contigs.RAST.CDS.565, ERR2221322.contigs.RAST.CDS.1427, ERR2221322.contigs.RAST.CDS.1251, ERR2221322.contigs.RAST.CDS.1269, ERR2221322.contigs.RAST.CDS.149, ERR2221322.contigs.RAST.CDS.849

Subsystem: Glycine, serine, alanine, and threonine metabolism